EMBL GEMs Algibacter lectus DSM 15365, a genome-scale metabolic model of Algibacter lectus DSM 15365: subsystems with one or two reactions
The model file names no subsystems; reactions are grouped by the subsystem or pathway that their identifiers have in BiGG, VMH, KEGG or MetaCyc, so a group may be only a fragment of its pathway.

1. 3 Hydroxyacyl ACPCoA Transacylase
   (R)-3-Hydroxyoctanoyl-[acyl-carrier protein] + Coenzyme A <-> Acyl carrier protein + (R)-Hydroxyoctanoyl-CoA  (cytosol)
   Genes: DFQ06_RS17465 [WP_042499087_1]
2. 3R  3 Hydroxyacyl CoANADP oxidoreductase, EC 1.1.1.36
   3-Oxooctanoyl-CoA + H+ + Nicotinamide adenine dinucleotide phosphate - reduced <-> Nicotinamide adenine dinucleotide phosphate + (R)-Hydroxyoctanoyl-CoA  (cytosol)
Subsystem: PHAs Metabolism

1. 4-Aminobutyraldehyde:NAD+ oxidoreductase, EC 1.2.1.3
   4-Aminobutanal + H2O + Nicotinamide adenine dinucleotide phosphate -> 4-Aminobutanoate + 2 H+ + Nicotinamide adenine dinucleotide phosphate - reduced  (cytosol)
   Genes: DFQ06_RS00815 [WP_042506927_1]
Subsystem: Urea cycle and metabolism of amino groups

1. Acetolactate decarboxylase, EC 4.1.1.5
   (S)-2-Acetolactate + H+ -> CO2 + R Acetoin  (cytosol)
Subsystem: Carbohydrate Metabolism

1. Adenylate kinase (d form)
   DAMP + DATP <-> 2 DADP  (cytosol)
   Genes: WP_074938817.1
2. Sulfate adenylyltransferase, EC 2.7.7.4
   ATP + H+ + Sulfate -> Adenosine 5'-phosphosulfate + Diphosphate  (cytosol)
   Genes: cysD [WP_042497201_1] and DFQ06_RS07835 [WP_074938218_1]
Subsystem: Nucleotides

1. 4 amino 5 hydroxymethyl 2 methylpyrimidine synthetase
   5-amino-1-(5-phospho-D-ribosyl)imidazole + H2O -> 4-Amino-5-hydroxymethyl-2-methylpyrimidine + Glycolaldehyde + 0.5 O2 + Phosphate  (cytosol)
   Genes: WP_074940496.1
Subsystem: Coenzymes and prosthetic groups

1. Phosphoribosylaminoimidazole carboxylase, EC 4.1.1.21
   5-amino-1-(5-phospho-D-ribosyl)imidazole + CO2 <-> 5-amino-1-(5-phospho-D-ribosyl)imidazole-4-carboxylate + H+  (cytosol)
   Genes: purE [WP_042497002_1] and WP_074938814.1
Subsystem: IMP Biosynthesis

1. Alcohol dehydrogenase  glycerol  NADP, EC 1.1.1.72
   D-Glyceraldehyde + H+ + Nicotinamide adenine dinucleotide phosphate - reduced -> Glycerol + Nicotinamide adenine dinucleotide phosphate  (cytosol)
   Genes: WP_074936344.1
2. D-Glyceraldehyde dehydrogenase, EC 1.2.1.3
   D-Glyceraldehyde + H2O + Nicotinamide adenine dinucleotide -> (R)-Glycerate + 2 H+ + Nicotinamide adenine dinucleotide - reduced  (cytosol)
   Genes: DFQ06_RS00815 [WP_042506927_1] or WP_083415715.1
Subsystem: Glycerolipid metabolism

1. Aldehyde dehydrogenase  formaldehyde  NAD, EC 1.2.1.46
   Formaldehyde + H2O + Nicotinamide adenine dinucleotide -> Formate + 2 H+ + Nicotinamide adenine dinucleotide - reduced  (cytosol)
   Genes: WP_074935622.1 or DFQ06_RS03420 [WP_074935838_1]
Subsystem: Redox Metabolism

1. Aldehyde dehydrogenase (indole-3-acetaldehyde, NAD), EC 1.2.1.3
   H2O + Nicotinamide adenine dinucleotide + Indole 3 acetaldehyde -> 2 H+ + Nicotinamide adenine dinucleotide - reduced + Indole 3 acetate  (cytosol)
   Genes: WP_083415715.1
Subsystem: Tryptophan metabolism

1. Amylose hydrolysis by alpha-1,4-amylase
   199 H2O + Amylose (n=300 repeat units, alpha-1,4-glc) -> 100 D-Glucose + 100 Maltose  (extracellular space)
   Genes: WP_074937573.1
Subsystem: Starch metabolism

1. Anthranilate synthase 2, EC 4.1.3.27
   Chorismate + Ammonium -> Anthranilate + H+ + H2O + Pyruvate  (cytosol)
   Genes: DFQ06_RS18175 [WP_042501148_1] and DFQ06_RS18170 [WP_042501150_1]
Subsystem: Phenylalanine, tyrosine and tryptophan biosynthesis

1. Betaine-aldehyde dehydrogenase, EC 1.2.1.8
   Betaine aldehyde + H2O + Nicotinamide adenine dinucleotide -> Glycine betaine + 2 H+ + Nicotinamide adenine dinucleotide - reduced  (cytosol)
   Genes: WP_074935376.1
Subsystem: Glycine, serine and threonine metabolism

1. Betaine-aldehyde dehydrogenase, EC 1.2.1.8
   Betaine aldehyde + H2O + Nicotinamide adenine dinucleotide phosphate -> Glycine betaine + 2 H+ + Nicotinamide adenine dinucleotide phosphate - reduced  (cytosol)
   Genes: WP_074935376.1
2. CHOLINE-SULFATASE-RXN, EC 3.1.6.6
   H2O + Choline sulfate -> Choline + H+ + Sulfate  (cytosol)
   Genes: WP_083415657.1
Subsystem: Alternate Carbon and Nitrogen source, Amines and Polyamines Metabolism

1. Choline sulfate ABC transporter
   ATP [cytosol] + H2O [cytosol] + Choline sulfate [periplasm] -> ADP [cytosol] + H+ [cytosol] + Phosphate [cytosol] + Choline sulfate [cytosol]
Subsystem: Transport, ABC system

1. Menaquinol oxidase  71 protons
   2 H+ [cytosol] + 0.5 O2 [cytosol] + Menaquinol 7 [cytosol] -> H2O [cytosol] + 2 H+ [extracellular space] + Menaquinone 7 [cytosol]
2. NADH dehydrogenase  Menaquinone 7  no proton
   H+ + Nicotinamide adenine dinucleotide - reduced + Menaquinone 7 -> Nicotinamide adenine dinucleotide + Menaquinol 7  (cytosol)
   Genes: WP_074939703.1
Subsystem: Membrane bioenergetics

1. Deoxyadenosine kinase, EC 2.7.1.76
   ATP + Deoxyadenosine -> ADP + DAMP + H+  (cytosol)
   Genes: DFQ06_RS08675 [WP_042496710_1]
2. Deoxyguanosine kinase, EC 2.7.1.113, 2.7.1.145, 2.7.1.74
   ATP + Deoxyguanosine -> ADP + DGMP + H+  (cytosol)
   Genes: WP_042496655.1
Subsystem: Purine metabolism

1. Dihydroneopterin aldolase
   Dihydroneopterin -> Glycolaldehyde + 2 Amino 4 hydroxy 6 hydroxymethyl 7 8 dihydropteridine  (cytosol)
   Genes: WP_042496298.1
2. Dihydropteroate synthase
   4-Aminobenzoate + 2 Amino 4 hydroxy 6 hydroxymethyl 7 8 dihydropteridine -> Dihydropteroate + H2O  (cytosol)
   Genes: WP_074938120.1
Subsystem: Folate biosynthesis

1. DHORD3, EC 1.3.3.1
   (S)-Dihydroorotate + Menaquinone 6 <-> Orotate + Menaquinol 6  (cytosol)
   Genes: WP_074937658.1
Subsystem: UTP/CTP de novo Synthesis

1. 6,7-dihydropteridine reductase, EC 1.5.1.34
   H+ + Nicotinamide adenine dinucleotide - reduced + 6,7-Dihydrobiopterin -> Nicotinamide adenine dinucleotide + Tetrahydrobiopterin  (cytosol)
   Genes: WP_074935845.1
Subsystem: Tetrahydrobiopterin

1. Decaprenyl synthase, EC 2.5.1.91
   Farnesyl diphosphate + 7 Isopentenyl diphosphate -> 7 Diphosphate + All trans Decaprenyl diphosphate  (cytosol)
   Genes: DFQ06_RS17435 [WP_074938968_1]
2. Undecaprenyl-diphosphate synthase
   Isopentenyl diphosphate + All trans Decaprenyl diphosphate -> Diphosphate + Undecaprenyl diphosphate  (cytosol)
   Genes: DFQ06_RS17435 [WP_074938968_1]
Subsystem: Polyprenyl Metabolism

1. Ferredoxin---NADP+ reductase, EC 1.18.1.2
   H+ + Nicotinamide adenine dinucleotide phosphate + 2 Reduced ferredoxin <-> Nicotinamide adenine dinucleotide phosphate - reduced + 2 Oxidized ferredoxin  (cytosol)
Subsystem: Photosynthesis

1. GADktpp, EC 1.1.99.3
   Flavin adenine dinucleotide oxidized [cytosol] + D-Gluconate [periplasm] <-> Flavin adenine dinucleotide reduced [cytosol] + 2-Dehydro-D-gluconate [periplasm]
   Genes: WP_074935526.1 and WP_074938668.1
Subsystem: Glycolysis

1. D-galactarte transport via proton symport, reversible
   D-Galactarate [extracellular space] + H+ [extracellular space] <-> D-Galactarate [cytosol] + H+ [cytosol]
Subsystem: Putative Transporters

1. GGLUCT2
   5 L Glutamyl L alanine -> L-Alanine + 5-Oxoproline  (cytosol)
Subsystem: Membrane Metabolism

1. Glucan hydrolysis by beta-1,4- and beta-1,3 glucosidase
   3 H2O + Beta-1,3/1,4-glucan (Barley, n=4, Glc beta1->3,4 Glc) -> 4 D-Glucose  (cytosol)
   Genes: DFQ06_RS11320 [WP_042504056_1] or WP_074935497.1 or WP_074935651.1
2. Glucan hydrolysis by beta-1,4- and beta-1,3 glucosidase
   5 H2O + Beta-1,3/1,4-glucan (Barley, n=6, Glc beta1->3,4 Glc) -> 6 D-Glucose  (cytosol)
   Genes: DFQ06_RS11320 [WP_042504056_1] or WP_074935497.1 or WP_074935651.1
Subsystem: Glucan Metabolism

1. Glycerate kinase, EC 2.7.1.31
   ATP + (R)-Glycerate -> 3-Phospho-D-glycerate + ADP + H+  (cytosol)
   Genes: WP_042504694.1
Subsystem: Glyoxylate Metabolism

1. Glycogen hydrolysis by samylases
   1124 H2O + Glycogen (n=1500 repeat units) (glc alpha 1,4/6 glc) -> 750 D-Glucose + 375 Maltose  (extracellular space)
   Genes: WP_074937573.1
Subsystem: Glycogen Metabolism

1. Hydroxymethylglutaryl-CoA lyase, EC 4.1.3.4
   Hydroxymethylglutaryl CoA -> Acetoacetate + Acetyl-CoA  (cytosol)
   Genes: WP_074937654.1
Subsystem: Terpenoid backbone biosynthesis

1. B-ketoacyl synthetase (n-C18:1)
   Acetyl-CoA + 22 H+ + 8 Malonyl-CoA + 15 Nicotinamide adenine dinucleotide phosphate - reduced -> 8 CO2 + 9 Coenzyme A + 7 H2O + 15 Nicotinamide adenine dinucleotide phosphate + Octadecenoate (n-C18:1)  (cytosol)
   Genes: fabF [WP_042504040_1] and DFQ06_RS08870 [WP_074937032_1]
2. B-ketoacyl synthetase (n-C16:1)
   Acetyl-CoA + 19 H+ + 7 Malonyl-CoA + 13 Nicotinamide adenine dinucleotide phosphate - reduced -> 7 CO2 + 8 Coenzyme A + 6 H2O + Hexadecenoate (n-C16:1) + 13 Nicotinamide adenine dinucleotide phosphate  (cytosol)
   Genes: fabF [WP_042504040_1] and DFQ06_RS08870 [WP_074937032_1]
Subsystem: Fatty acid synthesis

1. B-ketoacyl synthetase (palmitate, n-C16:0), EC 2.3.1.85
   Acetyl-CoA + 20 H+ + 7 Malonyl-CoA + 14 Nicotinamide adenine dinucleotide phosphate - reduced -> 7 CO2 + 8 Coenzyme A + 6 H2O + Hexadecanoate (n-C16:0) + 14 Nicotinamide adenine dinucleotide phosphate  (cytosol)
   Genes: fabF [WP_042504040_1] and DFQ06_RS08870 [WP_074937032_1]
Subsystem: Fatty acid elongation

1. LDH D1
   D-Lactate + Menaquinone 6 -> Pyruvate + Menaquinol 6  (cytosol)
   Genes: WP_074936103.1
Subsystem: Respiratory chain

1. Laminaribiase
   H2O + Laminaribiose -> 2 D-Glucose  (cytosol)
   Genes: WP_074935497.1 or WP_074935651.1
2. Laminarinase (extracellular)
   14 H2O + Laminarin (n=30 repeat units, beta -1,3 glc) -> 15 Laminaribiose  (extracellular space)
   Genes: DFQ06_RS11320 [WP_042504056_1]
Subsystem: Laminarine Metabolism

1. Methyl cis aconitase
   2-Methylcitrate <-> Methylisocitrate  (cytosol)
2. B phosphoglucomutase, EC 5.4.2.6
   Beta D glucose 6 phosphate <-> Beta D Glucose 1 phosphate  (cytosol)
   Genes: WP_074937524.1
Subsystem: Carbohydrates and related molecules

1. NAPRTase, EC 2.4.2.11
   H+ + Nicotinate + 5-Phospho-alpha-D-ribose 1-diphosphate -> Nicotinate D-ribonucleotide + Diphosphate  (cytosol)
   Genes: WP_074935716.1
Subsystem: Nicotinate and nicotinamide metabolism

1. Ammomnium proton dissociation
   H+ + Ammonia <-> Ammonium  (cytosol)
   Genes: none (spontaneous)
Subsystem: Other

1. Nucleoside-triphosphatase (ATP), EC 3.6.4.9
   ATP + H2O -> ADP + H+ + Phosphate  (cytosol)
   Genes: WP_042494724.1 or ftsH [WP_042505725_1] or WP_074938185.1
2. ATP maintenance requirement, EC 3.6.1.15, 3.6.1.3, 3.6.1.5
   ATP + H2O -> ADP + H+ + Phosphate  (cytosol)
   Genes: none (spontaneous)
Subsystem: Biomass and maintenance functions

1. NTRARz
   Nitrate + Reduced thioredoxin -> H2O + Nitrite + Oxidized thioredoxin  (cytosol)
   Genes: DFQ06_RS03935 [WP_042498751_1]
Subsystem: Nitrite metabolism

1. 5-Oxoproline amidohydrolase (ATP-hydrolysing) (ir), EC 3.5.2.9
   ATP + 2 H2O + 5-Oxoproline -> ADP + L-Glutamate + H+ + Phosphate  (cytosol)
Subsystem: Glutathione metabolism

1. Phenylacetic acid transport via outer membrane porin
   Phenylacetic acid [extracellular space] <-> Phenylacetic acid [periplasm]
   Genes: WP_083415784.1
Subsystem: Aromatic Acid Breakdown

1. Pyruvate dehydrogenase (lipoamide), EC 1.2.4.1
   H+ + Pyruvate + Lipoamide -> CO2 + S-Acetyldihydrolipoamide  (cytosol)
   Genes: WP_042503837.1
2. Pyruvate dehydrogenase (dihydrolipoamide) reversible, EC 2.3.1.12
   Coenzyme A + S-Acetyldihydrolipoamide <-> Acetyl-CoA + Dihydrolipoamide  (cytosol)
Subsystem: Gluconeogenesis

1. L-Phenylalanine,tetrahydrobiopterin:oxygen oxidoreductase (4-hydroxylating) Phenylalanine, tyrosine and tryptophan biosynthesis EC:1.14.16.1
   O2 + L-Phenylalanine + Tetrahydrobiopterin -> H2O + L-Tyrosine + 6,7-Dihydrobiopterin  (cytosol)
   Genes: WP_074937108.1
Subsystem: Homogentisate Pathway

1. Propionyl-CoA carboxylase, EC 6.4.1.3
   ATP + Bicarbonate + Propanoyl-CoA -> ADP + H+ + (S)-Methylmalonyl-CoA + Phosphate  (cytosol)
   Genes: WP_074939621.1
Subsystem: Propanoate metabolism

1. Polyphosphate kinase
   ATP + Diphosphate -> ADP + Inorganic triphosphate  (cytosol)
   Genes: WP_074935792.1 or WP_074938347.1
2. Polyphosphate kinase
   ATP + Phosphate -> ADP + Diphosphate  (cytosol)
   Genes: WP_074935792.1 or WP_074938347.1
Subsystem: Respiration

1. Pyridoxine oxidase, EC 1.4.3.5
   O2 + Pyridoxine -> Hydrogen peroxide + Pyridoxal  (cytosol)
   Genes: WP_074935813.1 or pdxH [WP_074939320_1]
Subsystem: Vitamin B6 metabolism

1. Pyridoxal oxidase, EC 1.4.3.5
   2 Hydrogen peroxide + Pyridoxamine -> 2 H2O + Ammonium + 0.5 O2 + Pyridoxal  (cytosol)
   Genes: pdxH [WP_074939320_1]
Subsystem: Pyridoxine Metabolism

1. Raffinose hydrolase, EC 3.2.1.26
   H2O + Raffinose -> D-Fructose + Melibiose  (periplasm)
Subsystem: Alternate Carbon source

1. D sorbitol transport in via proton symport
   H+ [extracellular space] + D-Sorbitol [extracellular space] -> H+ [cytosol] + D-Sorbitol [cytosol]
   Genes: WP_074935695.1
Subsystem: Secondary transporters

1. Sucrose phosphate synthase, EC 2.4.1.14
   D-Fructose 6-phosphate + UDPglucose -> H+ + Sucrose 6-phosphate + UDP  (cytosol)
   Genes: DFQ06_RS08260 [WP_042506530_1]
Subsystem: Glycogen and sucrose metabolism

1. Succinate transport via ABC system
   ATP [cytosol] + H2O [cytosol] + Succinate [extracellular space] -> ADP [cytosol] + H+ [cytosol] + Phosphate [cytosol] + Succinate [cytosol]
   Genes: WP_074936178.1
Subsystem: SUCC transport

1. DTDP-4-dehydrorhamnose reductase, EC 1.1.1.133
   DTDP-L-rhamnose + Nicotinamide adenine dinucleotide phosphate <-> DTDP-4-dehydro-6-deoxy-L-mannose + H+ + Nicotinamide adenine dinucleotide phosphate - reduced  (cytosol)
   Genes: WP_074936527.1
Subsystem: Lipopolysaccharide biosynthesis

1. Hydrogen peroxide reductase (thioredoxin), EC 1.11.1.16
   Hydrogen peroxide + Reduced thioredoxin -> 2 H2O + Oxidized thioredoxin  (cytosol)
   Genes: (DFQ06_RS09065 [WP_042496585_1] and bcp [WP_074936055_1]) or (trxA [WP_042496930_1] and bcp [WP_074936055_1])
Subsystem: Cofactor and Prosthetic Group Metabolism

1. UDP-N-acetyl-D-glucosamine 2-epimerase (Hydrolysis), EC 5.1.3.7
   H2O + UDP-N-acetyl-D-glucosamine -> N-Acetyl-D-mannosamine + H+ + UDP  (cytosol)
   Genes: WP_074936519.1
Subsystem: Aminosugar metabolism